Sec pathway in Halogeometricum borinquense DSM 11551

Genome GCF_000172995.2 (Euryarchaeota); 4 of 9 orthologous groups present.

- SecY, Preprotein translocase subunit SecY (COG0201): HBOR_RS05045 (WP_006053862.1, 488 aa)
- Srp, Signal recognition particle GTPase Srp/Ffh (COG0541): HBOR_RS00475 (WP_006055495.1, 464 aa)
- FtsY, Signal recognition particle GTPase FtsY (COG0552): HBOR_RS00490 (WP_006055498.1, 446 aa)
- Oxa1, Archaeal membrane insertase Oxa1/YidC (COG1422): HBOR_RS04435 (WP_006053741.1, 305 aa)
Not found in this genome: SecA (COG0653), SecB (COG1952), SecE (COG0690), SecG (COG1314), YidC (COG0706)
